# Protein biosynthesis > ribosome biogenesis > small ribosomal subunit (SSU) > SSU processome > pre-40S ribosomal subunit nuclear assembly > UtpB module > assembly factor (UTP6)

Organism: Lolium perenne
Source: MapMan bin assignment (PLAZA 5.0)

Genes assigned to this bin (1):
- V3.Lp_chr2_0G13472

Identifier: 17.1.3.2.1.3.6
Parent bin: Protein biosynthesis > ribosome biogenesis > small ribosomal subunit (SSU) > SSU processome > pre-40S ribosomal subunit nuclear assembly > UtpB module
